A KEGG organism pathway
Organism: Shewanella oneidensis (Prokaryotes > Bacteria > other Gammaproteobacteria > Shewanella)
The steps and any description are KEGG's general ones. This genome's genes are matched to them by orthology.

## Reaction sequence 1
Step 1: Phosphoenolpyruvate + CO2 => Oxaloacetate. Orthophosphate + Oxaloacetate <=> H2O + Phosphoenolpyruvate + CO2 (R00345, EC 4.1.1.31). Catalysed by phosphoenolpyruvate carboxylase: ppc (SO_0274).
Step 2: Oxaloacetate => (S)-Malate. (S)-Malate + NAD+ <=> Oxaloacetate + NADH + H+ (R00342, EC 1.1.1.37). Catalysed by malate dehydrogenase: mdh (SO_0770).

## Reaction sequence 2 (genes listed for only part of it)
Step 1: CO2 + D-Ribulose 1,5-bisphosphate => 3-Phospho-D-glycerate. Reaction R00024. No gene is listed for this step.
Step 2: 3-Phospho-D-glycerate => 3-Phospho-D-glyceroyl phosphate. ATP + 3-Phospho-D-glycerate <=> ADP + 3-Phospho-D-glyceroyl phosphate (R01512, EC 2.7.2.3). Catalysed by phosphoglycerate kinase: pgk (SO_0932).
Step 3: 3-Phospho-D-glyceroyl phosphate => D-Glyceraldehyde 3-phosphate. D-Glyceraldehyde 3-phosphate + Orthophosphate + NAD+ <=> 3-Phospho-D-glyceroyl phosphate + NADH + H+ (R01061, EC 1.2.1.12). Catalysed by glyceraldehyde 3-phosphate dehydrogenase (phosphorylating): gapA (SO_2345), gapB (SO_2347).
Step 4: D-Glyceraldehyde 3-phosphate <=> Glycerone phosphate (R01015, EC 5.3.1.1). Catalysed by triosephosphate isomerase (TIM): tpiA (SO_1200).
Step 5: D-Glyceraldehyde 3-phosphate + Glycerone phosphate => D-Fructose 1,6-bisphosphate. D-Fructose 1,6-bisphosphate <=> Glycerone phosphate + D-Glyceraldehyde 3-phosphate (R01068, EC 4.1.2.13). Catalysed by fructose-bisphosphate aldolase, class II: fba (SO_0933).
Step 6: D-Fructose 1,6-bisphosphate => D-Fructose 6-phosphate. D-Fructose 1,6-bisphosphate + H2O <=> D-Fructose 6-phosphate + Orthophosphate (R00762, EC 3.1.3.11). Catalysed by fructose-1,6-bisphosphatase I: fbp (SO_3991).
Step 7: D-Fructose 6-phosphate + D-Glyceraldehyde 3-phosphate <=> D-Erythrose 4-phosphate + D-Xylulose 5-phosphate (R01067, EC 2.2.1.1). Catalysed by transketolase: tkt (SO_0930).
Step 8: D-Erythrose 4-phosphate + Glycerone phosphate => Sedoheptulose 1,7-bisphosphate. Sedoheptulose 1,7-bisphosphate <=> Glycerone phosphate + D-Erythrose 4-phosphate (R01829, EC 4.1.2.13). Catalysed by fructose-bisphosphate aldolase, class II: fba.
Step 9: From the product of step 7: D-Erythrose 4-phosphate + D-Fructose 6-phosphate => Sedoheptulose 7-phosphate + D-Glyceraldehyde 3-phosphate. Sedoheptulose 7-phosphate + D-Glyceraldehyde 3-phosphate <=> D-Erythrose 4-phosphate + D-Fructose 6-phosphate (R08575, EC 2.2.1.2). Catalysed by transaldolase: talB (SO_3546).
Step 10: From the product of step 8: Sedoheptulose 1,7-bisphosphate => Sedoheptulose 7-phosphate. Reaction R01845. No gene is listed for this step.
Step 11: Sedoheptulose 7-phosphate + D-Glyceraldehyde 3-phosphate <=> D-Ribose 5-phosphate + D-Xylulose 5-phosphate (R01641, EC 2.2.1.1). Catalysed by transketolase: tkt.
Step 12: D-Ribose 5-phosphate <=> D-Ribulose 5-phosphate (R01056, EC 5.3.1.6). Catalysed by ribose 5-phosphate isomerase A: rpiA (SO_1150).
Step 13: From the product of step 11: D-Xylulose 5-phosphate => D-Ribulose 5-phosphate. D-Ribulose 5-phosphate <=> D-Xylulose 5-phosphate (R01529, EC 5.1.3.1). Catalysed by ribulose-phosphate 3-epimerase: rpe (SO_0292).
Step 14: D-Ribulose 5-phosphate => D-Ribulose 1,5-bisphosphate. ATP + D-Ribulose 5-phosphate <=> ADP + D-Ribulose 1,5-bisphosphate (R01523, EC 2.7.1.19). Catalysed by phosphoribulokinase: SO_0878.

## Further reactions
* Oxaloacetate => Phosphoenolpyruvate. ATP + Oxaloacetate <=> ADP + Phosphoenolpyruvate + CO2 (R00341, EC 4.1.1.49). Catalysed by phosphoenolpyruvate carboxykinase (ATP): pckA (SO_0162).
* (S)-Malate <=> Pyruvate + CO2. (S)-Malate + NADP+ <=> Pyruvate + CO2 + NADPH + H+ (R00216, EC 1.1.1.40). Catalysed by malate dehydrogenase (oxaloacetate-decarboxylating)(NADP+): maeB (SO_4118).

This pathway is Carbon fixation in photosynthetic organisms - Shewanella oneidensis.
KEGG pathway son00710
Class: Metabolism > Energy metabolism

## Modules complete in this genome
* CAM (Crassulacean acid metabolism), dark (M00168)
